terminal olefins biosynthesis II

Organism: Kalanchoe laxiflora
Source: KlaxifloraCyc enzyme list, placed on PMN pathways by enzyme name (computationally predicted pathway/genome database)

Identifier: PWY-7029
Synonyms: 1-alkenes biosynthesis II
Pathway class: Alkene Biosynthesis
Evidence in the reference record: computational

Summary (from the reference record of this pathway):
General Background Organisms produce hydrocarbons of different types by different mechanisms. Several mechanisms have been described for the production of hydrocarbons from fatty acids or their intermediates, including synthesis of alkanes from fatty aldehydes by decarbonylation (see alkane biosynthesis I and alkane biosynthesis II), synthesis of long-chain olefins by head-to head condensation of fatty acids (see for example hentriaconta-3,6,9,12,15,19,22,25,28-nonaene biosynthesis), and production of alkenes from fatty acids by decarboxylation (see terminal olefins biosynthesis I and terminal olefins biosynthesis II). 1-Alkenes are acyclic hydrocarbons with a single carbon-carbon double bond at the very end of the molecule. Terminal olefins are similar, but may contain additional double bonds throughout the molecule. They are natural products that have important industrial applications as both fuels and chemicals. 1-Alkenes have been reported to occur in both prokaryotes eukaryotes, and are produced by several mechanisms. One such mechanism is the decarbonylation of unsaturated fatty aldehydes [PMID 17731762, 3343228]. However, in some cases the alkenes are synthesized by decarboxylation of free fatty acids. Examples are 1-pentadecene in beetles of the genus Tribolium, 1-heptadecene and related higher unsaturated polyenes in plants such as Carthamus tinctorius [PMID 2583180, 3816783], and C23-C33 dienes and trienes in the green microalga Botryococcus braunii BOT88-2. About This Pathway The locations of double bonds and the stereochemistry of the n-alkadienes produced by the green algae Botryococcus braunii BOT88-2 resemble that of oleate, suggesting that oleate is the direct precursor of the n-alkadienes. Oleate is first extended by successive addition of C2 units derived from malonyl Co-A. Once the appropriate chain length is attained, the compound is decarboxylated and released from the complex. This system that has been named the elongation-decarboxylation mechanism. An isomerization system in Botryococcus braunii converts oleate to elaidate, resulting in production of both cis and trans dienes [PMID 12405558]. The cyanobacterium Synechococcus sp. PCC 7002 produces several terminal olefins [PMID 17731762], the major ones being 1-nonadecene and 1,14-nonadecadiene, although 1-octadecene and an unspecified form of octadecadiene are also formed [PMID 21531827]. These terminal olefins are produced from fatty-acyl-[acp] molecules that are one carbon shorter than the olefins in the same elongation-decarboxylation process that has been described in Botryococcus braunii. In Synechococcus sp. PCC 7002 this transformation is catalyzed by a single large polyketide synthase (PKS) that is encoded by the ols gene [PMID 21531827]. The synthase, which includes eight domains, catalyzes the transfer of the activated fatty acyl from a free carrier protein to an internal acyl-carrier protein module. Once loaded, a central extension module adds two carbons from malonyl-coenzyme A to the acyl-substrate (the third carbon is released as a CO2 molecule) and reduces the β-keto group to a β-hydroxyl. The β-hydroxyl group is activated via sulfation, and subsequently dehydrated, decarboxylated, and finally cleaved off as a terminal olefin [PMID 21531827].

Reactions in order:
1. a long-chain fatty acyl-[acyl-carrier protein] + malonyl-CoA + a reduced two electron carrier + H+ => a terminal olefin + 2 CO2 + a soluble [acyl-carrier protein] + coenzyme A + an oxidized electron carrier (EC 2.3.1; RXN-13260)
   enzyme: fatty-acyl-[acp] elongase/decarboxylase, encoded by Kalax.0764s0022, Kalax.0231s0038, Kalax.1555s0004, Kalax.0238s0070

Genes (4): Kalax.0764s0022, Kalax.0231s0038, Kalax.1555s0004, Kalax.0238s0070
